AGORA2 Dialister pneumosintes F0677: Peptide metabolism
Organism: Dialister pneumosintes F0677
18 reactions and 3 genes.

1. Hydrolysis of L-alanyl-L-aspartate, EC 3.4.11.23
   L-alanyl-L-aspartate + H2O <-> L-alanine + L-aspartate  (cytosol)
   Genes: BCB69_RS00930 or BCB69_RS02640 or BCB69_RS04945
   MetaNetX MNXR63966

2. Hydrolysis of L-alanyl-L-glutamine, EC 3.4.11.23
   L-alanyl-L-glutamine + H2O <-> L-alanine + L-glutamine  (cytosol)
   Genes: BCB69_RS00930 or BCB69_RS02640 or BCB69_RS04945
   MetaNetX MNXR63967

3. Hydrolysis of L-alanyl-L-glutamate, EC 3.4.11.23
   L-alanyl-L-glutamate + H2O <-> L-alanine + L-glutamate  (cytosol)
   Genes: BCB69_RS00930 or BCB69_RS02640 or BCB69_RS04945
   MetaNetX MNXR46338

4. Hydrolysis of L-alanylglycine, EC 3.4.11.23
   L-alanylglycine + H2O <-> L-alanine + Glycine  (cytosol)
   Genes: BCB69_RS00930 or BCB69_RS02640 or BCB69_RS04945
   MetaNetX MNXR63968

5. Hydrolysis of L-alanyl-L-histidine, EC 3.4.11.23
   L-alanyl-L-histidine + H2O <-> L-alanine + L-histidine  (cytosol)
   Genes: BCB69_RS00930 or BCB69_RS02640 or BCB69_RS04945
   MetaNetX MNXR63969

6. Hydrolysis of L-alanyl-L-leucine, EC 3.4.11.23
   L-alanyl-L-leucine + H2O <-> L-alanine + L-leucine  (cytosol)
   Genes: BCB69_RS00930 or BCB69_RS02640 or BCB69_RS04945
   MetaNetX MNXR14387

7. Hydrolysis of L-alanyl-L-threonine, EC 3.4.11.23
   L-alanyl-L-threonine + H2O <-> L-alanine + L-threonine  (cytosol)
   Genes: BCB69_RS00930 or BCB69_RS02640 or BCB69_RS04945
   MetaNetX MNXR80879

8. Hydrolysis of L-methionyl-L-alanine, EC 3.4.11.23
   H2O + L-methionyl-L-alanine <-> L-alanine + L-methionine  (cytosol)
   Genes: BCB69_RS00930 or BCB69_RS02640 or BCB69_RS04945
   MetaNetX MNXR80876

9. Hydrolysis of Glycyl-L-methionine, EC 3.4.11.23
   Glycyl-L-methionine + H2O <-> Glycine + L-methionine  (cytosol)
   Genes: BCB69_RS00930 or BCB69_RS02640 or BCB69_RS04945
   MetaNetX MNXR63965

10. Hydrolysis of Glycyl-L-asparagine, EC 3.4.11.23
   Glycyl-L-asparagine + H2O <-> L-asparagine + Glycine  (cytosol)
   Genes: BCB69_RS00930 or BCB69_RS02640 or BCB69_RS04945
   MetaNetX MNXR63971

11. Hydrolysis of Glycyl-L-aspartate, EC 3.4.11.23
   Glycyl-L-aspartate + H2O <-> L-aspartate + Glycine  (cytosol)
   Genes: BCB69_RS00930 or BCB69_RS02640 or BCB69_RS04945
   MetaNetX MNXR63975

12. Hydrolysis of Glycyl-L-glutamine, EC 3.4.11.23
   Glycyl-L-glutamine + H2O <-> L-glutamine + Glycine  (cytosol)
   Genes: BCB69_RS00930 or BCB69_RS02640 or BCB69_RS04945
   MetaNetX MNXR63972

13. Hydrolysis of Glycyl-L-glutamate, EC 3.4.11.23
   Glycyl-L-glutamate + H2O <-> L-glutamate + Glycine  (cytosol)
   Genes: BCB69_RS00930 or BCB69_RS02640 or BCB69_RS04945
   MetaNetX MNXR63973

14. Hydrolysis of Glycylleucine, EC 3.4.11.2
   Glycylleucine + H2O <-> Glycine + L-leucine  (cytosol)
   Genes: BCB69_RS00930 or BCB69_RS02640 or BCB69_RS04945
   MetaNetX MNXR100349

15. Hydrolysis of Glycylphenylalanine, EC 3.4.11.2
   Glycylphenylalanine + H2O <-> Glycine + L-phenylalanine  (cytosol)
   Genes: BCB69_RS00930 or BCB69_RS02640 or BCB69_RS04945
   MetaNetX MNXR100357

16. Hydrolysis of Prolylglycine, EC 3.4.13.18
   Glycylproline + H2O <-> Glycine + L-proline  (cytosol)
   Genes: BCB69_RS00930 or BCB69_RS02640 or BCB69_RS04945
   MetaNetX MNXR100360

17. Hydrolysis of Glycyl-L-tyrosine, EC 3.4.11.23
   Glycyl-L-tyrosine + H2O <-> Glycine + L-tyrosine  (cytosol)
   Genes: BCB69_RS00930 or BCB69_RS02640 or BCB69_RS04945
   MetaNetX MNXR29607

18. Gly-Cys aminopeptidase
   Gly-Cys + H2O -> L-cysteine + Glycine  (cytosol)
   Genes: BCB69_RS00930 or BCB69_RS02640 or BCB69_RS04945
   MetaNetX MNXR29604